Tetrahydrofolate biosynthesis in Maritimibacter harenae

Class: Cofactor biosynthesis. Proteins placed by automatic annotation (unreviewed entries).

Sub-pathway: 7,8-dihydrofolate from 2-amino-4-hydroxy-6-hydroxymethyl-7,8-dihydropteridine diphosphate and 4-aminobenzoate
Step 1 of 2: dihydropteroate synthase (EC 2.5.1.15). Genes: folP (GQE99_16455, A0A845M5X4)
  (7,8-dihydropterin-6-yl)methyl diphosphate + 4-aminobenzoate = 7,8-dihydropteroate + diphosphate [RHEA:19949]
Step 2 of 2: tetrahydrofolate synthase (EC 6.3.2.17); dihydrofolate synthase (EC 6.3.2.12). Genes: GQE99_11095 (A0A845MA84)
  (6S)-5,6,7,8-tetrahydrofolyl-(gamma-L-Glu)(n) + L-glutamate + ATP = (6S)-5,6,7,8-tetrahydrofolyl-(gamma-L-Glu)(n+1) + ADP + phosphate + H(+) [RHEA:10580]
  7,8-dihydropteroate + L-glutamate + ATP = 7,8-dihydrofolate + ADP + phosphate + H(+) [RHEA:23584]
  10-formyltetrahydrofolyl-(gamma-L-Glu)(n) + L-glutamate + ATP = 10-formyltetrahydrofolyl-(gamma-L-Glu)(n+1) + ADP + phosphate + H(+) [RHEA:51904]
  (6R)-5,10-methylenetetrahydrofolyl-(gamma-L-Glu)(n) + L-glutamate + ATP = (6R)-5,10-methylenetetrahydrofolyl-(gamma-L-Glu)(n+1) + ADP + phosphate + H(+) [RHEA:51912]

Sub-pathway: 5,6,7,8-tetrahydrofolate from 7,8-dihydrofolate
Step 1 of 1: dihydrofolate reductase (EC 1.5.1.3). Genes: GQE99_14145 (A0A845M1D4)
  (6S)-5,6,7,8-tetrahydrofolate + NADP(+) = 7,8-dihydrofolate + NADPH + H(+) [RHEA:15009]

Not placed at a step:
Other members. Genes: folK (GQE99_19730, A0A845M5D9)
